Organism: Tropicibacter naphthalenivorans. Proteins placed by automatic annotation (unreviewed entries).

Sub-pathway: L-threonine from L-aspartate
Step 1 of 5: aspartate kinase (EC 2.7.2.4). Genes: ask (TRN7648_00619, A0A0P1G299)
  L-aspartate + ATP = 4-phospho-L-aspartate + ADP [RHEA:23776]
Step 2 of 5: aspartate-semialdehyde dehydrogenase (EC 1.2.1.11). Genes: asd2 (TRN7648_00068, A0A0P1FZZ6)
  L-aspartate 4-semialdehyde + phosphate + NADP(+) = 4-phospho-L-aspartate + NADPH + H(+) [RHEA:24284]
Step 5 of 5: threonine synthase (EC 4.2.3.1). Genes: thrC (TRN7648_00592, A0A0P1GI54)
  O-phospho-L-homoserine + H2O = L-threonine + phosphate [RHEA:10840]

Not placed at a step:
Other members. Genes: hom (TRN7648_03477, A0A0P1GIX3)

Pathway: L-threonine biosynthesis (amino-acid biosynthesis) in Tropicibacter naphthalenivorans.
